Organism: Tuwongella immobilis. Proteins placed by automatic annotation (unreviewed entries).

Member: UDP-glucose 4-epimerase (EC 5.1.3.2). Genes: GMBLW1_50750 (A0A6C2YR43)
  UDP-alpha-D-glucose = UDP-alpha-D-galactose [RHEA:22168]

Pathway: galactose metabolism (carbohydrate metabolism) in Tuwongella immobilis.
